Cysteine Metabolism in Bartonella taylorii 8TBB
Subsystem of EMBL GEMs Bartonella taylorii 8TBB, a genome-scale metabolic model of Bartonella taylorii 8TBB. It holds 8 reactions and 8 genes.
The model file names no subsystems; reactions are grouped by the subsystem or pathway that their identifiers have in BiGG, VMH, KEGG or MetaCyc, so a group may be only a fragment of its pathway.

- Cys-Gly + H2O -> L-Cysteine + Glycine in the cytosol. Alanyl aminopeptidase (cys-gly) (EC 3.4.13.18), encoded by WP_004858614.1 or WP_004860975.1.
- O-Acetyl-L-serine + Reduced thioredoxin + Thiosulfate <-> Acetate + L-Cysteine + H+ + Sulfite + Oxidized thioredoxin in the cytosol. Cysteine synthase  Thiosulfate (EC 2.5.1.47, 2.5.1.49, 4.2.99.8), no gene assigned.
- ATP + GTP + H2O + Sulfate -> Adenosine 5'-phosphosulfate + GDP + Phosphate + Diphosphate in the cytosol. Sulfate adenyltransferase (EC 2.7.7.4), encoded by WP_004860160.1.
- Adenosine 5'-phosphosulfate + ATP -> ADP + H+ + 3'-Phosphoadenylyl sulfate in the cytosol. Adenylyl-sulfate kinase (EC 2.7.1.25), no gene assigned.
- 3'-Phosphoadenylyl sulfate + Reduced thioredoxin -> 2 H+ + Adenosine 3',5'-bisphosphate + Sulfite + Oxidized thioredoxin in the cytosol. Phosphoadenylyl-sulfate reductase (thioredoxin) (EC 1.8.4.8), encoded by WP_004858117.1.
- H2O + Adenosine 3',5'-bisphosphate -> AMP + Phosphate in the cytosol. 3',5'-bisphosphate nucleotidase (EC 3.1.3.7), encoded by WP_004858756.1.
- Glutaredoxin (reduced) + 3'-Phosphoadenylyl sulfate -> Glutaredoxin (oxidized) + 2 H+ + Adenosine 3',5'-bisphosphate + Sulfite in the cytosol. Phosphoadenylyl-sulfate reductase (glutaredoxin) (EC 1.8.4.8), encoded by WP_004859004.1 or WP_004860699.1.
- Acetyl-CoA + L-Serine <-> O-Acetyl-L-serine + CoA in the cytosol. Serine O-acetyltransferase (EC 2.3.1.30), encoded by WP_004859990.1.